Organism: Companilactobacillus nantensis DSM 16982. Proteins placed by automatic annotation (unreviewed entries).

Sub-pathway: (S)-malate from fumarate
Step 1 of 1: fumarate hydratase (EC 4.2.1.2). Genes: fumC (FD31_GL001887, A0A0R1WKY5)
  (S)-malate = fumarate + H2O [RHEA:12460]

Pathway: tricarboxylic acid cycle (carbohydrate metabolism) in Companilactobacillus nantensis DSM 16982.
